AGORA2 Coprococcus comes ERR1022382: Butanoate metabolism
Organism: Coprococcus comes ERR1022382
7 reactions and 4 genes.

1. acyl-CoA dehydrogenase (butanoyl-CoA)
   crotonoyl-CoA(4-) + H+ + NADH => Butanoyl-CoA + NAD+  (cytosol)
   Genes: ERR1022382.contigs.RAST.CDS.2265

2. Conversion of crotonoyl-CoA to butyryl-CoA by Bcd-Etf complex
   crotonoyl-CoA(4-) + Oxidized ferredoxin + 2 H+ + 2 NADH <=> Butanoyl-CoA + Reduced ferredoxin + 2 NAD+  (cytosol)

3. Phosphate butyryltransferase (EC 2.3.1.19)
   Butanoyl-CoA + phosphate <=> Butanoyl phosphate + CoA  (cytosol)
   Genes: ERR1022382.contigs.RAST.CDS.2261
   MetaNetX MNXR5821

4. Butyrate kinase, reversible, EC 2.7.2.7
   ATP + Butyrate <=> ADP + Butanoyl phosphate  (cytosol)
   Genes: ERR1022382.contigs.RAST.CDS.2260
   MetaNetX MNXR6040

5. Ferredoxin:NAD oxidoreductase, generating a proton motive force, EC 1.18.1.3
   Reduced ferredoxin [cytosol] + NAD+ [cytosol] <=> Oxidized ferredoxin [cytosol] + H+ [extracellular space] + NADH [cytosol]

6. acetoacetyl-CoA reductase reversible
   Acetoacetyl-CoA + H+ + NADPH => (S)-3-hydroxybutanoyl-CoA(4-) + NADP+  (cytosol)
   Genes: ERR1022382.contigs.RAST.CDS.2264

7. (S)-3-Hydroxybutanoyl-coa[c] 3-epimerase, EC 5.1.2.3
   (S)-3-hydroxybutanoyl-CoA(4-) <=> (R)-3-hydroxybutanoyl-CoA(4-)  (cytosol)
   MetaNetX MNXR6494